Organism: Solanum pennellii
Source: PlantRegMap
Method: promoter scan with the factor's binding motif, no further support

Genes with the motif in their promoter (871):
Sopen09g010800 Sopen04g022920 Sopen10g004080 Sopen12g015280 Sopen02g017220 Sopen03g041120 Sopen04g002790 Sopen10g031430 Sopen09g033410 Sopen05g033150 Sopen06g025580 Sopen06g020980 Sopen09g008410 Sopen02g021740 Sopen11g001440 Sopen03g011560 Sopen06g022950 Sopen06g034360 Sopen09g034080 Sopen05g024690 Sopen04g003770 Sopen01g001880 Sopen01g038490 Sopen07g024510 Sopen02g018190
Sopen03g033260 Sopen01g014360 Sopen03g041670 Sopen05g006450 Sopen01g034150 Sopen11g028650 Sopen08g015000 Sopen03g018120 Sopen10g009570 Sopen06g032980 Sopen02g006220 Sopen03g038640 Sopen06g026760 Sopen08g029420 Sopen02g016140 Sopen01g049890 Sopen03g030960 Sopen08g002680 Sopen01g042160 Sopen11g022840 Sopen05g025190 Sopen09g003520 Sopen03g009330 Sopen08g017620 Sopen11g030920
Sopen09g034910 Sopen02g014120 Sopen08g015840 Sopen12g023380 Sopen03g006360 Sopen12g008240 Sopen07g019470 Sopen03g005390 Sopen03g002290 Sopen07g007350 Sopen10g009440 Sopen02g008460 Sopen05g030760 Sopen10g006550 Sopen10g025060 Sopen09g035540 Sopen07g028650 Sopen04g028150 Sopen01g031920 Sopen11g007580 Sopen01g044240 Sopen04g015790 Sopen10g001410 Sopen09g033080 Sopen11g028620
Sopen01g024460 Sopen02g017890 Sopen08g005050 Sopen02g013070 Sopen01g008140 Sopen07g015030 Sopen03g010080 Sopen07g026810 Sopen03g011550 Sopen03g013290 Sopen11g024530 Sopen07g034640 Sopen08g016840 Sopen03g031280 Sopen12g030880 Sopen05g018090 Sopen01g021410 Sopen11g028280 Sopen06g026540 Sopen10g012150 Sopen06g031610 Sopen01g037920 Sopen02g037340 Sopen09g028030 Sopen07g032880
Sopen08g022930 Sopen06g001670 Sopen01g034000 Sopen03g038950 Sopen04g034580 Sopen03g022520 Sopen06g003510 Sopen01g045450 Sopen07g008100 Sopen07g006930 Sopen07g034060 Sopen03g034460 Sopen10g024840 Sopen01g054330 Sopen06g002030 Sopen01g040710 Sopen01g047290 Sopen05g004420 Sopen10g021210 Sopen12g031750 Sopen07g028570 Sopen12g003090 Sopen07g032120 Sopen09g029090 Sopen08g010070
Sopen01g032580 Sopen06g016230 Sopen11g017530 Sopen06g012450 Sopen09g007800 Sopen08g007710 Sopen03g039910 Sopen03g007340 Sopen11g012790 Sopen09g033220 Sopen02g033630 Sopen07g031530 Sopen02g035810 Sopen09g017380 Sopen01g045890 Sopen11g028010 Sopen05g033200 Sopen02g011680 Sopen01g049950 Sopen10g002750 Sopen01g006720 Sopen09g034830 Sopen01g036640 Sopen02g035680 Sopen10g036150
Sopen05g016360 Sopen00g002730 Sopen11g025490 Sopen07g002680 Sopen11g017460 Sopen03g008600 Sopen04g009870 Sopen10g007380 Sopen03g002660 Sopen03g023260 Sopen08g006480 Sopen06g007710 Sopen10g009690 Sopen12g002210 Sopen01g045210 Sopen09g021520 Sopen03g024960 Sopen05g018350 Sopen04g001590 Sopen04g030710 Sopen02g022350 Sopen08g006810 Sopen02g025670 Sopen02g033160 Sopen03g036310
Sopen01g042370 Sopen01g033950 Sopen03g024720 Sopen04g004060 Sopen05g033090 Sopen02g021610 Sopen12g023510 Sopen03g022690 Sopen05g016470 Sopen07g007450 Sopen08g029440 Sopen00g004580 Sopen02g027330 Sopen06g033990 Sopen08g026430 Sopen05g033130 Sopen11g007100 Sopen04g031210 Sopen12g025210 Sopen07g017140 Sopen01g007910 Sopen09g035150 Sopen06g003550 Sopen06g032780 Sopen09g009760
Sopen02g024100 Sopen01g040620 Sopen12g002700 Sopen07g027380 Sopen10g004610 Sopen02g036220 Sopen02g020860 Sopen03g008170 Sopen10g030110 Sopen08g003810 Sopen07g029200 Sopen09g012150 Sopen04g003150 Sopen10g005810 Sopen03g003140 Sopen04g015980 Sopen02g025580 Sopen03g039270 Sopen08g004300 Sopen00g007110 Sopen08g004010 Sopen08g028990 Sopen01g004510 Sopen01g046020 Sopen05g003770
Sopen06g034520 Sopen06g024460 Sopen04g008580 Sopen06g014970 Sopen03g003090 Sopen12g008400 Sopen01g052500 Sopen11g007400 Sopen08g013110 Sopen09g002210 Sopen05g017670 Sopen11g008510 Sopen01g049840 Sopen06g012950 Sopen11g026490 Sopen02g032350 Sopen06g001530 Sopen02g026840 Sopen03g031800 Sopen12g031760 Sopen07g001330 Sopen02g017620 Sopen12g002200 Sopen03g016690 Sopen04g003620
Sopen04g034860 Sopen04g023100 Sopen07g024700 Sopen03g021750 Sopen08g002090 Sopen09g014770 Sopen01g041260 Sopen03g040330 Sopen02g025680 Sopen09g004020 Sopen07g005660 Sopen03g004940 Sopen04g008350 Sopen06g009380 Sopen08g008830 Sopen11g028680 Sopen07g001760 Sopen04g002300 Sopen10g012580 Sopen01g038300 Sopen03g033850 Sopen01g028950 Sopen02g014800 Sopen09g011010 Sopen05g022090
Sopen05g015110 Sopen01g047190 Sopen09g025540 Sopen12g005230 Sopen01g028080 Sopen10g018300 Sopen05g010410 Sopen05g023970 Sopen01g029530 Sopen03g004750 Sopen01g036110 Sopen06g015810 Sopen08g005190 Sopen07g032340 Sopen09g035480 Sopen04g001020 Sopen04g032490 Sopen02g029400 Sopen03g029460 Sopen12g012450 Sopen02g004510 Sopen12g033830 Sopen11g025470 Sopen01g053510 Sopen02g035880
Sopen04g022930 Sopen11g027570 Sopen12g030850 Sopen07g008440 Sopen01g004200 Sopen01g006270 Sopen07g024690 Sopen03g008010 Sopen10g017150 Sopen04g013470 Sopen06g032370 Sopen05g033360 Sopen12g008120 Sopen06g028040 Sopen10g010600 Sopen06g025610 Sopen08g029320 Sopen02g028370 Sopen11g027410 Sopen07g003250 Sopen09g029210 Sopen09g027270 Sopen03g013040 Sopen10g004200 Sopen06g009650
Sopen10g027680 Sopen09g005830 Sopen09g031350 Sopen05g002310 Sopen11g028400 Sopen01g026020 Sopen10g035770 Sopen12g032900 Sopen10g031020 Sopen02g026290 Sopen01g013180 Sopen02g031330 Sopen03g039310 Sopen07g025580 Sopen00g005940 Sopen12g021400 Sopen11g004080 Sopen01g033390 Sopen06g005010 Sopen08g012220 Sopen12g011890 Sopen10g004660 Sopen08g017090 Sopen01g048820 Sopen12g002090
Sopen10g008460 Sopen10g026620 Sopen01g003750 Sopen01g044480 Sopen08g019670 Sopen06g007640 Sopen03g001220 Sopen12g020660 Sopen12g033200 Sopen08g016780 Sopen02g017600 Sopen02g022690 Sopen07g006840 Sopen10g021960 Sopen11g016900 Sopen01g053780 Sopen03g028250 Sopen05g017980 Sopen07g001750 Sopen12g007600 Sopen04g033150 Sopen04g032550 Sopen04g005520 Sopen08g010410 Sopen11g001270
Sopen12g024410 Sopen11g002560 Sopen04g007470 Sopen06g021250 Sopen05g028980 Sopen12g017940 Sopen09g024210 Sopen12g015770 Sopen08g016030 Sopen01g035210 Sopen01g038390 Sopen11g006980 Sopen05g007210 Sopen10g024600 Sopen02g014630 Sopen01g002390 Sopen08g004210 Sopen11g009330 Sopen06g034500 Sopen11g002180 Sopen01g017030 Sopen01g020140 Sopen11g009670 Sopen03g015940 Sopen04g003930
Sopen12g003200 Sopen08g002840 Sopen12g017380 Sopen05g026820 Sopen12g003780 Sopen05g030380 Sopen03g027550 Sopen06g017850 Sopen10g010520 Sopen07g023570 Sopen02g031510 Sopen02g002080 Sopen02g038080 Sopen09g036190 Sopen10g031960 Sopen01g015960 Sopen01g005840 Sopen07g030890 Sopen01g041550 Sopen06g011900 Sopen08g027480 Sopen04g006600 Sopen05g033870 Sopen05g025560 Sopen10g001660
Sopen09g030410 Sopen10g004710 Sopen02g031040 Sopen06g028050 Sopen11g005860 Sopen06g026660 Sopen04g031600 Sopen01g013430 Sopen09g028490 Sopen11g008560 Sopen06g019790 Sopen02g037860 Sopen08g027920 Sopen11g029150 Sopen04g026930 Sopen11g029580 Sopen07g022220 Sopen02g034800 Sopen03g002170 Sopen01g025560 Sopen09g027100 Sopen05g019840 Sopen04g007450 Sopen06g016720 Sopen08g026670
Sopen01g012070 Sopen10g031470 Sopen07g029550 Sopen04g001660 Sopen02g021840 Sopen10g020360 Sopen10g011910 Sopen03g004310 Sopen00g006610 Sopen08g017080 Sopen01g040630 Sopen03g032220 Sopen09g012140 Sopen03g031770 Sopen02g021560 Sopen11g005110 Sopen05g007390 Sopen01g048750 Sopen02g031860 Sopen03g037190 Sopen09g021150 Sopen00g008080 Sopen07g026320 Sopen01g042310 Sopen01g029570
Sopen08g025090 Sopen06g031570 Sopen08g008820 Sopen09g006270 Sopen04g024840 Sopen07g017980 Sopen09g027910 Sopen10g002440 Sopen11g027250 Sopen04g032800 Sopen09g029350 Sopen03g031700 Sopen07g032770 Sopen04g034960 Sopen08g029930 Sopen12g028920 Sopen06g018530 Sopen06g027130 Sopen09g024820 Sopen08g029900 Sopen03g032050 Sopen10g002700 Sopen10g013360 Sopen01g042580 Sopen02g039090
Sopen01g036510 Sopen03g039870 Sopen12g001200 Sopen01g039880 Sopen08g028430 Sopen10g028530 Sopen03g001810 Sopen06g028250 Sopen10g033210 Sopen02g027600 Sopen12g005030 Sopen04g007790 Sopen08g029220 Sopen09g030100 Sopen07g018730 Sopen05g029580 Sopen03g019920 Sopen07g024460 Sopen01g007720 Sopen04g019300 Sopen12g004170 Sopen11g021900 Sopen04g036560 Sopen10g014300 Sopen04g033550
Sopen11g001130 Sopen08g013810 Sopen01g032770 Sopen04g022280 Sopen01g007220 Sopen07g027440 Sopen07g026350 Sopen12g015910 Sopen07g034420 Sopen01g035880 Sopen04g031820 Sopen03g016980 Sopen09g009320 Sopen11g010820 Sopen04g027390 Sopen11g007290 Sopen05g004910 Sopen01g012950 Sopen03g037930 Sopen07g028360 Sopen07g003760 Sopen07g004850 Sopen12g011740 Sopen02g011180 Sopen02g017950
Sopen07g026190 Sopen09g030640 Sopen04g019350 Sopen02g020560 Sopen05g025590 Sopen10g028670 Sopen09g029220 Sopen08g020410 Sopen09g019110 Sopen01g021120 Sopen03g003510 Sopen08g002490 Sopen04g014950 Sopen11g029560 Sopen01g024160 Sopen01g050090 Sopen10g033110 Sopen04g034720 Sopen08g031520 Sopen01g033970 Sopen11g020010 Sopen10g023200 Sopen03g036770 Sopen06g011980 Sopen05g030820
Sopen01g046120 Sopen00g003560 Sopen01g038760 Sopen11g014940 Sopen08g022440 Sopen06g014700 Sopen02g032150 Sopen01g047850 Sopen08g011160 Sopen12g033580 Sopen08g012420 Sopen07g003970 Sopen01g005610 Sopen11g003930 Sopen07g027140 Sopen11g003090 Sopen05g028640 Sopen12g030300 Sopen06g013440 Sopen11g011650 Sopen05g004060 Sopen09g032120 Sopen01g002710 Sopen07g029090 Sopen01g001900
Sopen04g029870 Sopen02g030570 Sopen08g016770 Sopen07g001930 Sopen01g034560 Sopen02g007380 Sopen12g007080 Sopen05g001110 Sopen01g037410 Sopen06g035020 Sopen09g006520 Sopen03g026810 Sopen01g040390 Sopen04g035100 Sopen03g004420 Sopen06g026460 Sopen07g022030 Sopen05g005620 Sopen04g003700 Sopen03g032990 Sopen07g021190 Sopen03g003160 Sopen12g033370 Sopen06g034430 Sopen12g028170
Sopen11g003280 Sopen12g010690 Sopen03g041570 Sopen09g035190 Sopen01g030050 Sopen07g001080 Sopen00g013230 Sopen03g032550 Sopen04g017970 Sopen11g026510 Sopen02g024370 Sopen01g047950 Sopen02g025750 Sopen08g002700 Sopen07g013040 Sopen07g024170 Sopen07g030550 Sopen10g011830 Sopen12g003340 Sopen06g031920 Sopen03g022920 Sopen09g031990 Sopen09g003060 Sopen08g011120 Sopen03g015150
Sopen03g037660 Sopen12g017040 Sopen11g028450 Sopen01g047920 Sopen06g024700 Sopen01g035760 Sopen08g015920 Sopen09g013980 Sopen02g009920 Sopen06g030520 Sopen01g042210 Sopen08g027470 Sopen07g033150 Sopen03g007680 Sopen02g004200 Sopen09g031700 Sopen03g036460 Sopen12g030070 Sopen03g031230 Sopen01g040090 Sopen05g028860 Sopen02g033920 Sopen12g002890 Sopen01g052220 Sopen08g002410
Sopen03g005810 Sopen02g031580 Sopen04g021290 Sopen12g034040 Sopen09g017130 Sopen06g015570 Sopen02g027340 Sopen11g001650 Sopen01g026170 Sopen06g031780 Sopen10g003370 Sopen03g027400 Sopen09g024390 Sopen01g029540 Sopen05g030270 Sopen01g050820 Sopen09g003160 Sopen04g018550 Sopen02g019480 Sopen12g008040 Sopen07g021140 Sopen01g044640 Sopen08g010860 Sopen03g020000 Sopen10g030010
Sopen06g033890 Sopen01g003490 Sopen11g008540 Sopen02g003870 Sopen07g017780 Sopen11g012670 Sopen03g031060 Sopen00g007450 Sopen03g030710 Sopen01g051250 Sopen04g024620 Sopen12g023440 Sopen01g007990 Sopen05g024340 Sopen10g023870 Sopen06g024250 Sopen04g025740 Sopen04g030630 Sopen08g017570 Sopen07g013740 Sopen04g004940 Sopen08g023900 Sopen05g029490 Sopen09g002500 Sopen12g003840
Sopen03g008590 Sopen04g002340 Sopen04g026680 Sopen01g047790 Sopen10g031070 Sopen12g034360 Sopen08g010460 Sopen02g026680 Sopen08g026150 Sopen01g004870 Sopen12g032450 Sopen12g004600 Sopen10g032430 Sopen03g024510 Sopen02g019980 Sopen09g034970 Sopen02g025470 Sopen00g008920 Sopen08g002280 Sopen06g023150 Sopen03g021200 Sopen01g043700 Sopen06g009480 Sopen09g013120 Sopen01g053170
Sopen10g003070 Sopen11g017320 Sopen10g004010 Sopen04g023300 Sopen04g030070 Sopen05g010300 Sopen10g026150 Sopen02g017060 Sopen12g004540 Sopen10g012760 Sopen09g003320 Sopen05g004920 Sopen10g036080 Sopen02g020130 Sopen06g031460 Sopen02g035050 Sopen03g002310 Sopen04g010600 Sopen09g004420 Sopen03g015050 Sopen01g029980 Sopen07g029650 Sopen06g030110 Sopen04g012420 Sopen03g028690
Sopen05g004210 Sopen09g031710 Sopen01g049380 Sopen01g003060 Sopen06g028270 Sopen08g004860 Sopen09g025180 Sopen03g002210 Sopen12g005620 Sopen02g028360 Sopen06g003930 Sopen09g034710 Sopen06g011310 Sopen03g033760 Sopen01g027780 Sopen04g009440 Sopen12g003720 Sopen01g040350 Sopen10g003030 Sopen10g008550 Sopen08g002100 Sopen06g014160 Sopen01g050980 Sopen03g021610 Sopen11g014590
Sopen09g020490 Sopen11g004810 Sopen01g011940 Sopen10g027010 Sopen09g035530 Sopen02g020700 Sopen01g025960 Sopen02g016250 Sopen11g009280 Sopen11g030200 Sopen09g034560 Sopen10g001090 Sopen10g016430 Sopen01g004250 Sopen02g015860 Sopen07g023650 Sopen04g035500 Sopen12g028520 Sopen11g011580 Sopen03g030310 Sopen03g025190 Sopen03g001970 Sopen04g017360 Sopen12g013130 Sopen11g002370
Sopen02g012060 Sopen03g031170 Sopen05g008720 Sopen04g007480 Sopen08g001070 Sopen06g022240 Sopen11g005450 Sopen06g003010 Sopen01g053630 Sopen06g033780 Sopen01g020360 Sopen03g036110 Sopen03g035100 Sopen09g021140 Sopen02g016270 Sopen02g027220 Sopen10g032060 Sopen01g015930 Sopen02g036360 Sopen01g031900 Sopen05g013010 Sopen05g033530 Sopen01g039390 Sopen11g017540 Sopen02g024720
Sopen02g017740 Sopen01g020540 Sopen02g017500 Sopen11g004060 Sopen01g023610 Sopen07g018470 Sopen01g039010 Sopen07g003390 Sopen05g028390 Sopen01g017620 Sopen11g017350 Sopen04g002780 Sopen05g005330 Sopen12g007270 Sopen06g035180 Sopen10g020760 Sopen11g023670 Sopen05g013590 Sopen09g035160 Sopen04g013580 Sopen05g005890

Regulon: Sopen09g002650 targets
